AMP biosynthesis via de novo pathway in Butyrivibrio hungatei

Class: Purine metabolism. Proteins placed by automatic annotation (unreviewed entries).

Sub-pathway: AMP from IMP
Step 1 of 2: adenylosuccinate synthase (EC 6.3.4.4). Genes: purA (bhn_I1949, A0A1D9P3D0), purA (SAMN02910451_02627, A0A1G5FYI1)
  IMP + L-aspartate + GTP = N(6)-(1,2-dicarboxyethyl)-AMP + GDP + phosphate + 2 H(+) [RHEA:15753]
Step 2 of 2: adenylosuccinate lyase (EC 4.3.2.2). Genes: bhn_I2085 (A0A1D9P3E8), SAMN02910451_01632 (A0A1G5DSC0)
  (2S)-2-[5-amino-1-(5-phospho-beta-D-ribosyl)imidazole-4-carboxamido]succinate = 5-amino-1-(5-phospho-beta-D-ribosyl)imidazole-4-carboxamide + fumarate [RHEA:23920]
  N(6)-(1,2-dicarboxyethyl)-AMP = fumarate + AMP [RHEA:16853]
